Target: C7h8orf33
Organism: Rattus norvegicus (translated from human by orthology)
Evidence: text mining, prediction, high-throughput screens or automatic expansion of pathway diagrams; not curated as such by hand
Identifier: D3ZDG0

Text-mined or predicted regulation:
- Egr1 regulates transcription of C7h8orf33 [PAZAR, DoRothEA confidence D; PMID 20690147]
- Transcription factors without a cited paper, each regulates transcription of C7h8orf33: A0A8I5ZMQ8, Ets1, Foxa1, Hnf4a, Mitf [PAZAR, DoRothEA confidence D]